Cytoskeleton organisation > microtubular network > microtubule Tubulin heterodimer formation > gamma-Tubulin Ring Complex (gamma-TuRC) > regulatory component GCP-WD/NEDD1
Solanum tuberosum, MapMan bin assignment (PLAZA 5.0)

Identifier: 20.1.2.1.7
Parent bin: Cytoskeleton organisation > microtubular network > microtubule Tubulin heterodimer formation > gamma-Tubulin Ring Complex (gamma-TuRC)

Genes assigned to this bin (1):
- LOC102593206 (protein NEDD1)
